UDP-4-deoxy-4-formamido-beta-L-arabinose biosynthesis in Pseudomonas viridiflava ICMP 13104

Class: Nucleotide-sugar biosynthesis. Proteins placed by automatic annotation (unreviewed entries).

Sub-pathway: UDP-4-deoxy-4-formamido-beta-L-arabinose from UDP-alpha-D-glucuronate
Step 1 of 3: UDP-glucuronic acid oxidase (UDP-4-keto-hexauronic acid decarboxylating) (EC 1.1.1.305); UDP-4-amino-4-deoxy-L-arabinose formyltransferase (EC 2.1.2.13). Genes: arnA (AO067_20765, A0A0W0H2L9)
  UDP-alpha-D-glucuronate + NAD(+) = UDP-beta-L-threo-pentopyranos-4-ulose + CO2 + NADH [RHEA:24702]
  UDP-4-amino-4-deoxy-beta-L-arabinose + (6R)-10-formyltetrahydrofolate = UDP-4-deoxy-4-formamido-beta-L-arabinose + (6S)-5,6,7,8-tetrahydrofolate + H(+) [RHEA:24706]
Step 2 of 3: UDP-4-amino-4-deoxy-L-arabinose aminotransferase (EC 2.6.1.87). Genes: arnB (AO067_20775, A0A0W0H2N6)
  UDP-4-amino-4-deoxy-beta-L-arabinose + 2-oxoglutarate = UDP-beta-L-threo-pentopyranos-4-ulose + L-glutamate [RHEA:24710]
